One subsystem of EMBL GEMs Paraburkholderia acidipaludis NBRC 101816, a genome-scale metabolic model of Paraburkholderia acidipaludis NBRC 101816: 3 reactions and 2 genes.
The model file names no subsystems; reactions are grouped by the subsystem or pathway that their identifiers have in BiGG, VMH, KEGG or MetaCyc, so a group may be only a fragment of its pathway.

1. Dihydropyrimidinase (5,6-dihydrouracil), EC 3.5.2.2
   5,6-dihydrouracil + H2O => H+ + N-Carbamoyl-beta-alanine  (cytosol)

2. B-ureidopropionase, EC 3.5.1.6
   2 H+ + H2O + N-Carbamoyl-beta-alanine => Beta-Alanine + CO2 + Ammonium  (cytosol)
   Genes: WP_027794986.1

3. Dihydrouracil dehydrogenase (NADP), EC 1.3.1.2
   5,6-dihydrouracil + Nicotinamide adenine dinucleotide phosphate <=> H+ + Nicotinamide adenine dinucleotide phosphate - reduced + Uracil  (cytosol)
   Genes: WP_027794984.1

Subsystem: Pyrimidine catabolism